# Bdellovibrio sp. HCB-162

Carbohydrate-active enzymes of this genome, by CAZy family (locus or protein name [GenBank protein]).
Taxonomy ID: 3394234
Lineage: cellular organisms; Bacteria; Pseudomonadati; Bdellovibrionota; Bdellovibrionia; Bdellovibrionales; Pseudobdellovibrionaceae; Bdellovibrio; unclassified Bdellovibrio
Glycoside Hydrolases (GH) in 16 proteins; GlycosylTransferases (GT) in 28 proteins; Carbohydrate Esterases (CE) in 3 proteins; Carbohydrate-Binding Modules (CBM) in 3 proteins

GH1
  ACLSSO_17510 [XNX87590.1]
  ACLSSO_15775 [XNX87245.1]
GH2
  ACLSSO_15785 [XNX87247.1]
GH3
  ACLSSO_18685 [XNX87814.1]
  ACLSSO_18090 (NagZ) [XNX87699.1]
GH23
  ACLSSO_15380 [XNX87167.1]
  ACLSSO_03615 [XNX88534.1]
  ACLSSO_12730 [XNX86652.1]
  ACLSSO_05835 [XNX88958.1]
  ACLSSO_05170 [XNX88832.1]
  ACLSSO_11770 [XNX86462.1]
  ACLSSO_16310 (MltF) [XNX87351.1]
  ACLSSO_02495 [XNX88316.1]
GH23+CBM50+CBM50+CBM50
  ACLSSO_05175 [XNX88833.1]
GH171
  ACLSSO_16385 [XNX87366.1]
GHnc
  ACLSSO_10835 (fragment) [XNX86278.1]
GT2
  ACLSSO_08000 [XNX89373.1]
  ACLSSO_10760 [XNX86263.1]
  ACLSSO_05160 [XNX88830.1]
  ACLSSO_07170 [XNX89215.1]
  ACLSSO_07845 [XNX89342.1]
GT4
  ACLSSO_15780 (fragment) [XNX87246.1]
  ACLSSO_03390 [XNX88490.1]
  ACLSSO_07785 [XNX89331.1]
  ACLSSO_07790 [XNX89332.1]
  ACLSSO_10870 (fragment) [XNX86285.1]
  ACLSSO_07745 [XNX89323.1]
  ACLSSO_10830 (fragment) [XNX86277.1]
  ACLSSO_08710 [XNX89507.1]
GT9
  ACLSSO_11495 [XNX86407.1]
  ACLSSO_02880 [XNX88391.1]
  ACLSSO_02885 [XNX88392.1]
  ACLSSO_06810 [XNX89147.1]
GT17
  ACLSSO_07710 [XNX89317.1]
GT19
  ACLSSO_06775 (LpxB) [XNX89140.1]
GT28
  ACLSSO_15045 (MurG) [XNX87102.1]
GT30
  ACLSSO_11500 [XNX86408.1]
GT51
  ACLSSO_00685 (MtgA) [XNX87965.1]
  ACLSSO_15950 [XNX87280.1]
  ACLSSO_18030 [XNX87687.1]
  ACLSSO_01355 (PbpC) [XNX88092.1]
  ACLSSO_13395 (MtgA) [XNX86780.1]
GT119
  ACLSSO_15050 (FtsW) [XNX87103.1]
  ACLSSO_11765 (RodA) [XNX86461.1]
CE3
  ACLSSO_03080 [XNX88430.1]
CE4
  ACLSSO_15610 [XNX87213.1]
CE11
  ACLSSO_11875 (LpxC) [XNX86483.1]
CBM50
  ACLSSO_11820 [XNX86472.1]
CBM92
  ACLSSO_13270 [XNX86755.1]